Exchange and demand reactions in Alishewanella agri BL06
Subsystem of EMBL GEMs Alishewanella agri BL06, a genome-scale metabolic model of Alishewanella agri BL06. It holds 136 reactions.

Boundary reactions, extracellular space, both ways: D-Glucose; H2O; H+; 2-Phosphoglycolate; L-Leucine; 3 Hydroxyphenylacetic acid; L-Alanine; Chloride; L-Arabinose; 4-Aminobutanoate; Acetoacetate; Acetaldehyde; Acetate; Phosphate; Adenosine; Ammonium; Adenine; Agmatine; L-Malate; L-Asparagine; D-Alanine; L-Glutamine; Glycine; L-Serine; L-Arginine; Allantoin; Maltose; Amylose (n=300 repeat units, alpha-1,4-glc); Fe3+; L-Lysine; L-Aspartate; Potassium; L-Proline; Methanol; Butyrate (n-C4:0); Benzoate; Calcium; 1,5-Diaminopentane; Citrate; Magnesium; Mn2+; Co2+; Zinc; Succinate; Formate; Oxalate; CO2; Cu2+; Cu+; O2; L-Glutamate; Cytidine; Deoxyadenosine; Decanoate (n-C10:0); Deoxycytidine; Dodecanoate (n-C12:0); D-Lactate; D-Serine; Deoxyuridine; D-Galacturonate; Hexadecanoate (n-C16:0); Hexadecenoate (n-C16:1); Octadecanoate (n-C18:0); Octadecenoate (n-C18:1); Tetradecanoate (n-C14:0); Ethanol; H2; Fe2+; Enterochelin; Fe-enterobactin; Ferrioxamine-B-fe; Ferrioxamine-B; D-Fructose; L-Fucose; Sn-Glycero-3-phosphoethanolamine; D-Galactose; Reduced glutathione; D-Gluconate; D-Glucuronate; Glycolate; Glycogen (n=1500 repeat units) (glc alpha 1,4/6 glc); Glycerol; Oxidized glutathione; Hydrogen peroxide; Guanine; Hydrogen sulfide; 3-hydroxycinnamic acid; 3-(3-hydroxy-phenyl)propionate; Hypoxanthine; Taurine; Isobutyrate; L-Isoleucine; Myo-Inositol; KDO(2)-lipid IV(A); Lactose; L-alanine-L-glutamate; KDO(2)-lipid (A); L-Lactate; Laminaribiose; Laminarin (n=30 repeat units, beta -1,3 glc); Maltoheptaose; D-Mannose 1-phosphate; Melibiose; Molybdate; Methanesulfonate; NMN; Nitrite; N Ribosylnicotinamide C11H15N2O5; Nitrate; Uridine; Undecaprenyl diphosphate galactose-rhamnose-mannose-abequose-acetyl; Octanoate (n-C8:0); Propionate (n-C3:0); L-Prolinylglycine; Pyruvate; Sulfate; L-Valine; Spermidine; Salmochelin-S4-Fe-III; Salmochelin-S4; D-Sorbitol; Sulfur; Thymidine; Toluene; Trehalose; Thiosulfate; Tetradecenoate (n-C14:1).

Boundary reactions, cytosol, leaves the system: 2-Octaprenyl-6-hydroxyphenol; P-Cresol; 4-Hydroxy-benzyl alcohol; 5'-deoxyribose; Bis-molybdopterin guanine dinucleotide; Heme O; 4-hydroxy-5-methyl-3(2H)-furanone; Lipoate (protein bound); Siroheme.